Glutathione metabolism in Scyliorhinus torazame

Class: Sulfur metabolism. Proteins placed by automatic annotation (unreviewed entries).

Member: glutathione gamma-glutamate hydrolase (EC 3.4.19.13); gamma-glutamyltransferase (EC 2.3.2.2). Genes: scyTo_0011756 (A0A401NUD9)
  an S-substituted glutathione + H2O = an S-substituted L-cysteinylglycine + L-glutamate [RHEA:59468]
  glutathione + H2O = L-cysteinylglycine + L-glutamate [RHEA:28807]
  an N-terminal (5-L-glutamyl)-[peptide] + an alpha-amino acid = 5-L-glutamyl amino acid + an N-terminal L-alpha-aminoacyl-[peptide] [RHEA:23904]
